Folate transport and metabolism - Wolffia australiana
KEGG pathway wau04981
Organism: Wolffia australiana (Eukaryotes > Plants > Monocots > Alismatales)
Derived from the reference map by orthology, which does not show that the pathway is active here.
Only part of this genome's gene assignments is listed here.
Class: Organismal Systems > Digestive system

Genes
LOC144707742 (144707742): homocysteine S-methyltransferase [K00547; EC 2.1.1.10]
HMT-1 (144713850): homocysteine S-methyltransferase [K00547; EC 2.1.1.10]
